Citrate cycle (TCA cycle) - Berryella intestinalis
KEGG pathway cbac00020
Organism: Berryella intestinalis (Prokaryotes > Bacteria > Actinomycetota > Berryella)
Derived from the reference map by orthology, which does not show that the pathway is active here.
Only part of this genome's gene assignments is listed here.
Class: Metabolism > Carbohydrate metabolism

The citrate cycle (TCA cycle, Krebs cycle) is an important aerobic pathway for the final steps of the oxidation of carbohydrates and fatty acids. The cycle starts with acetyl-CoA, the activated form of acetate, derived from glycolysis and pyruvate oxidation for carbohydrates and from beta oxidation of fatty acids. The two-carbon acetyl group in acetyl-CoA is transferred to the four-carbon compound of oxaloacetate to form the six-carbon compound of citrate. In a series of reactions two carbons in citrate are oxidized to CO2 and the reaction pathway supplies NADH for use in the oxidative phosphorylation and other metabolic processes. The pathway also supplies important precursor metabolites including 2-oxoglutarate. At the end of the cycle the remaining four-carbon part is transformed back to oxaloacetate. According to the genome sequence data, many organisms seem to lack genes for the full cycle, but contain genes for specific segments.

## Citrate cycle, first carbon oxidation, oxaloacetate => 2-oxoglutarate (module M00010, complete in this genome)
Step 1: Oxaloacetate + Acetyl-CoA <=> Citrate. Citrate + CoA <=> Acetyl-CoA + H2O + Oxaloacetate (R00351, EC 2.3.3.5). Catalysed by 2-methylcitrate synthase: JI75_00785.
Step 2: Citrate <=> Isocitrate. Citrate <=> cis-Aconitate + H2O (R01325, EC 4.2.1.3). Catalysed by aconitate hydratase A / 2-methylisocitrate dehydratase: acnA (JI75_08120). Then: Isocitrate <=> cis-Aconitate + H2O (R01900, EC 4.2.1.3). Catalysed by aconitate hydratase A / 2-methylisocitrate dehydratase: acnA. Alternatively: Citrate <=> Isocitrate (R01324, EC 4.2.1.3). Catalysed by aconitate hydratase A / 2-methylisocitrate dehydratase: acnA.
Step 3: Isocitrate <=> 2-Oxoglutarate. Isocitrate + NAD+ <=> 2-Oxoglutarate + CO2 + NADH + H+ (R00709, EC 1.1.1.41). Catalysed by isocitrate dehydrogenase (NAD+): JI75_08125.

## Further reactions
Fumarate <=> (S)-Malate. (S)-Malate <=> Fumarate + H2O (R01082, EC 4.2.1.2). Catalysed by fumarate hydratase subunit alpha: JI75_02310; fumarate hydratase subunit beta: JI75_02315.
Pyruvate <=> Acetyl-CoA. 2 Reduced ferredoxin + Acetyl-CoA + CO2 + 2 H+ <=> 2 Oxidized ferredoxin + Pyruvate + CoA (R01196, EC 1.2.7.1). Catalysed by pyruvate-ferredoxin/flavodoxin oxidoreductase: JI75_06520.

## Modules complete in this genome
Citrate cycle, first carbon oxidation, oxaloacetate => 2-oxoglutarate (M00010)
Pyruvate oxidation, pyruvate => acetyl-CoA (M00307)
